Pathway: Glycerolipid metabolism - Halorussus vallis
KEGG pathway haxy00561
Organism: Halorussus vallis (Prokaryotes > Archaea > Methanobacteriota > Halorussus)
Genes are placed on KEGG's reference pathway by orthology. The organism may not use every step.
Class: Metabolism > Lipid metabolism

[Reactions]
1-Acylglycerol => Glycerol. 1-Acylglycerol + H2O <=> Glycerol + Fatty acid (R01351, EC 3.1.1.23). Catalysed by acylglycerol lipase: NGM07_21640.
Glycerol => sn-Glycerol 3-phosphate. ATP + Glycerol <=> ADP + sn-Glycerol 3-phosphate (R00847, EC 2.7.1.30). Catalysed by glycerol kinase: glpK (NGM07_03690).
1,2-Diacyl-3-alpha-D-glucosyl-sn-glycerol => alpha-Kojibiosyldiacylglycerol. UDP-glucose + 1,2-Diacyl-3-alpha-D-glucosyl-sn-glycerol <=> UDP + alpha-Kojibiosyldiacylglycerol (R05164, EC 2.4.1.208). Catalysed by 1,2-diacylglycerol-3-alpha-glucose alpha-1,2-glucosyltransferase: NGM07_00240.
D-Glyceraldehyde <=> D-Glycerate. D-Glyceraldehyde + NAD+ + H2O <=> D-Glycerate + NADH + H+ (R01752, EC 1.2.1.3). Catalysed by aldehyde dehydrogenase (NAD+): NGM07_02830, NGM07_09865, NGM07_20185, NGM07_21650, NGM07_21730, NGM07_22515.
D-Glycerate => 2-Phospho-D-glycerate. D-Glycerate + ATP <=> 2-Phospho-D-glycerate + ADP (R08572, EC 2.7.1.165). Catalysed by glycerate 2-kinase: NGM07_20690.
